A KEGG organism pathway
Organism: Dickeya chrysanthemi (Prokaryotes > Bacteria > Enterobacteria > Dickeya)
Genes are placed on KEGG's reference pathway by orthology. The organism may not use every step.
Only part of this genome's gene assignments is listed here.

Reaction sequence 1:
(1) Pyruvate + Thiamin diphosphate => 2-(alpha-Hydroxyethyl)thiamine diphosphate. Pyruvate + Thiamin diphosphate <=> 2-(alpha-Hydroxyethyl)thiamine diphosphate + CO2 (R00014, EC 1.2.4.1). Catalysed by pyruvate dehydrogenase E1 component: Dd1591_0634.
(2) 2-(alpha-Hydroxyethyl)thiamine diphosphate + Enzyme N6-(lipoyl)lysine <=> [Dihydrolipoyllysine-residue acetyltransferase] S-acetyldihydrolipoyllysine + Thiamin diphosphate (R03270, EC 1.2.4.1). Catalysed by pyruvate dehydrogenase E1 component: Dd1591_0634.
(3) [Dihydrolipoyllysine-residue acetyltransferase] S-acetyldihydrolipoyllysine => Acetyl-CoA + Enzyme N6-(dihydrolipoyl)lysine. Acetyl-CoA + Enzyme N6-(dihydrolipoyl)lysine <=> CoA + [Dihydrolipoyllysine-residue acetyltransferase] S-acetyldihydrolipoyllysine (R02569, EC 2.3.1.12). Catalysed by pyruvate dehydrogenase E2 component (dihydrolipoyllysine-residue acetyltransferase): Dd1591_0635.
* Alternative to steps 1-3: Pyruvate => Acetyl-CoA. Pyruvate + CoA + NAD+ <=> Acetyl-CoA + CO2 + NADH + H+ (R00209, EC 1.2.1.104). Catalysed by pyruvate dehydrogenase E1 component: Dd1591_0634; dihydrolipoyl dehydrogenase: Dd1591_0636; pyruvate dehydrogenase E2 component (dihydrolipoyllysine-residue acetyltransferase): Dd1591_0635. Alternatively: 2 Reduced ferredoxin + Acetyl-CoA + CO2 + 2 H+ <=> 2 Oxidized ferredoxin + Pyruvate + CoA (R01196, EC 1.2.7.1). Catalysed by pyruvate-ferredoxin/flavodoxin oxidoreductase: Dd1591_3355. Alternatively: Pyruvate + CoA + Oxidized flavodoxin <=> Acetyl-CoA + CO2 + Reduced flavodoxin (R10866, EC 1.2.8.1). Catalysed by pyruvate-ferredoxin/flavodoxin oxidoreductase: Dd1591_3355.
(4) Enzyme N6-(dihydrolipoyl)lysine <=> Enzyme N6-(lipoyl)lysine. Enzyme N6-(dihydrolipoyl)lysine + NAD+ <=> Enzyme N6-(lipoyl)lysine + NADH + H+ (R07618, EC 1.8.1.4). Catalysed by dihydrolipoyl dehydrogenase: Dd1591_0636.

Reaction sequence 2:
(1) Glycine + Lipoylprotein <=> [Protein]-S8-aminomethyldihydrolipoyllysine + CO2 (R03425, EC 1.4.4.2). Catalysed by glycine cleavage system P protein (glycine dehydrogenase): Dd1591_3435.
(2) [Protein]-S8-aminomethyldihydrolipoyllysine + Tetrahydrofolate <=> Dihydrolipoylprotein + 5,10-Methylenetetrahydrofolate + Ammonia (R04125, EC 2.1.2.10). Catalysed by glycine cleavage system T protein (aminomethyltransferase): Dd1591_3437.
(3) Dihydrolipoylprotein <=> Lipoylprotein. Dihydrolipoylprotein + NAD+ <=> Lipoylprotein + NADH + H+ (R03815, EC 1.8.1.4). Catalysed by dihydrolipoyl dehydrogenase: Dd1591_0636.
(4) From the substrate of step 2: Glycine + Tetrahydrofolate => Ammonia + 5,10-Methylenetetrahydrofolate. Glycine + Tetrahydrofolate + NAD+ <=> 5,10-Methylenetetrahydrofolate + Ammonia + CO2 + NADH + H+ (R01221, EC 1.4.1.27). Catalysed by glycine cleavage system P protein (glycine dehydrogenase): Dd1591_3435; dihydrolipoyl dehydrogenase: Dd1591_0636; glycine cleavage system T protein (aminomethyltransferase): Dd1591_3437; glycine cleavage system H protein: Dd1591_3436.

Reaction sequence 3 (genes listed for only part of it):
(1) Octanoyl-[acp] => [Lipoyl-carrier protein E2]-N6-octanoyl-L-lysine. Reaction R12427.
(2) [Lipoyl-carrier protein E2]-N6-octanoyl-L-lysine => Enzyme N6-(dihydrolipoyl)lysine. [Lipoyl-carrier protein E2]-N6-octanoyl-L-lysine + [Fe-S] cluster scaffold protein carrying a [4Fe-4S]2+ cluster + 2 S-Adenosyl-L-methionine + 2 Reduced [2Fe-2S] ferredoxin + 8 H+ <=> Enzyme N6-(dihydrolipoyl)lysine + [Fe-S] cluster scaffold protein + 2 Hydrogen sulfide + 4 Fe2+ + 2 L-Methionine + 2 5'-Deoxyadenosine + 2 Oxidized [2Fe-2S] ferredoxin (R12423, EC 2.8.1.8). Catalysed by lipoyl synthase: Dd1591_2970.
(3) From the substrate of step 1: Octanoyl-[acp] => [Glycine cleavage system H]-N6-octanoyl-L-lysine. Reaction R12428.
(4) [Glycine cleavage system H]-N6-octanoyl-L-lysine => Dihydrolipoylprotein. [Glycine cleavage system H]-N6-octanoyl-L-lysine + [Fe-S] cluster scaffold protein carrying a [4Fe-4S]2+ cluster + 2 S-Adenosyl-L-methionine + 2 Reduced [2Fe-2S] ferredoxin + 8 H+ <=> Dihydrolipoylprotein + [Fe-S] cluster scaffold protein + 2 Hydrogen sulfide + 4 Fe2+ + 2 L-Methionine + 2 5'-Deoxyadenosine + 2 Oxidized [2Fe-2S] ferredoxin (R12424, EC 2.8.1.8). Catalysed by lipoyl synthase: Dd1591_2970.

Further reactions:
* 2-Oxoglutarate + Thiamin diphosphate => 3-Carboxy-1-hydroxypropyl-ThPP. 2-Oxoglutarate + Thiamin diphosphate <=> 3-Carboxy-1-hydroxypropyl-ThPP + CO2 (R00621, EC 1.2.4.2). Catalysed by 2-oxoglutarate dehydrogenase E1 component: Dd1591_2914.
* 3-Carboxy-1-hydroxypropyl-ThPP + Enzyme N6-(lipoyl)lysine <=> [Dihydrolipoyllysine-residue succinyltransferase] S-succinyldihydrolipoyllysine + Thiamin diphosphate (R03316, EC 1.2.4.2). Catalysed by 2-oxoglutarate dehydrogenase E1 component: Dd1591_2914.

The pathway described above: Lipoic acid metabolism - Dickeya chrysanthemi
KEGG pathway dze00785
Class: Metabolism > Metabolism of cofactors and vitamins

Modules complete in this genome:
* Glycine cleavage system (M00621)
* Pyruvate oxidation, pyruvate => acetyl-CoA (M00307)
* Lipoic acid biosynthesis, plants and bacteria, octanoyl-ACP => dihydrolipoyl-E2/H (M00881)
